Organism: Carica papaya
Source: MapMan bin assignment (PLAZA 5.0)

Genes assigned to this bin (3):
- Cpa.g.sc97.104
- Cpa.g.sc1.237
- Cpa.g.sc52.175

MapMan bin: Photosynthesis > CAM/C4 photosynthesis > phosphoenolpyruvate (PEP) carboxylase activity > PEP carboxylase
Identifier: 1.4.1.1
Parent bin: Photosynthesis > CAM/C4 photosynthesis > phosphoenolpyruvate (PEP) carboxylase activity
